Organism: Paenibacillus catalpae. Proteins placed by automatic annotation (unreviewed entries).

Member: glucose-1-phosphate adenylyltransferase (EC 2.7.7.27). Genes: glgC (SAMN05216378_4727, A0A1I2F703)
  alpha-D-glucose 1-phosphate + ATP + H(+) = ADP-alpha-D-glucose + diphosphate [RHEA:12120]
Member: starch synthase (EC 2.4.1.21). Genes: glgA (SAMN05216378_4729, A0A1I2F9D8), glgA (SAMN05216378_5811, A0A1I2HHE1)
  [(1->4)-alpha-D-glucosyl](n) + ADP-alpha-D-glucose = [(1->4)-alpha-D-glucosyl](n+1) + ADP + H(+) [RHEA:18189]
Other members. Genes: glgB (SAMN05216378_4726, A0A1I2F7Y9), glgB (SAMN05216378_5812, A0A1I2HKM2)

Pathway: glycogen biosynthesis (glycan biosynthesis) in Paenibacillus catalpae.
